Fatty acid biosynthesis in Flavobacterium rivuli WB 3.3-2 = DSM 21788

Class: Lipid metabolism. Proteins placed by automatic annotation (unreviewed entries).

Member: enoyl-[acyl-carrier-protein] reductase (NADH) (EC 1.3.1.9); trans-2-enoyl-CoA reductase (NAD(+)) (EC 1.3.1.44). Genes: fabV (Q765_08820, A0A0A2M272)
  a 2,3-saturated acyl-[ACP] + NAD(+) = a (2E)-enoyl-[ACP] + NADH + H(+) [RHEA:10240]
  a 2,3-saturated acyl-CoA + NAD(+) = a (2E)-enoyl-CoA + NADH + H(+) [RHEA:18177]
Member: beta-ketoacyl-[acyl-carrier-protein] synthase III (EC 2.3.1.180). Genes: fabH (Q765_18935, A0A0A2LX03), fabH (Q765_15275, A0A0A2M1T8), fabH (Q765_08385, A0A0A2M3W6)
  malonyl-[ACP] + acetyl-CoA + H(+) = 3-oxobutanoyl-[ACP] + CO2 + CoA [RHEA:12080]
Member: 3-oxoacyl-[acyl-carrier-protein] reductase (EC 1.1.1.100). Genes: Q765_11805 (A0A0A2MD99)
  a (3R)-hydroxyacyl-[ACP] + NADP(+) = a 3-oxoacyl-[ACP] + NADPH + H(+) [RHEA:17397]
Member: beta-ketoacyl-[acyl-carrier-protein] synthase I (EC 2.3.1.41); beta-ketoacyl-[acyl-carrier-protein] synthase II (EC 2.3.1.179). Genes: Q765_11515 (A0A0A2M4E5), Q765_06265 (A0A0A2M756)
  a fatty acyl-[ACP] + malonyl-[ACP] + H(+) = a 3-oxoacyl-[ACP] + holo-[ACP] + CO2 [RHEA:22836]
  (9Z)-hexadecenoyl-[ACP] + malonyl-[ACP] + H(+) = 3-oxo-(11Z)-octadecenoyl-[ACP] + holo-[ACP] + CO2 [RHEA:55040]
Other members. Genes: Q765_18940 (A0A0A2M0A1), acpP (Q765_11510, A0A0A2MDW5)
